# Tryptophan metabolism - Macrococcoides bohemicum
KEGG pathway mboe00380
Organism: Macrococcoides bohemicum (Prokaryotes > Bacteria > Bacilli > Macrococcoides)
The steps and any description are KEGG's general ones. This genome's genes are matched to them by orthology.
Class: Metabolism > Amino acid metabolism

## Reactions
  L-Formylkynurenine => L-Kynurenine. L-Formylkynurenine + H2O <=> Formate + L-Kynurenine (R01959, EC 3.5.1.9). Catalysed by arylformamidase: HT586_10495.
  3-Hydroxyanthranilate => Cinnavalininate. 2 3-Hydroxyanthranilate + 4 Oxygen <=> Cinnavalininate + 2 Superoxide + 2 Hydrogen peroxide + 2 H+ (R02670, EC 1.11.1.6). Catalysed by catalase: HT586_00930, HT586_06245.
  Indole-3-acetaldehyde => Indole-3-acetate. Indole-3-acetaldehyde + NAD+ + H2O <=> Indole-3-acetate + NADH + H+ (R02678, EC 1.2.1.3). Catalysed by aldehyde dehydrogenase (NAD+): HT586_03095.
  Formylanthranilate => Anthranilate. Formylanthranilate + H2O <=> Formate + Anthranilate (R00988, EC 3.5.1.9). Catalysed by arylformamidase: HT586_10495.
  2-Oxoadipate => Glutaryl-CoA. 2-Oxoadipate + CoA + NAD+ <=> Glutaryl-CoA + CO2 + NADH + H+ (R01933, EC 1.2.1.-). Catalysed by dihydrolipoyl dehydrogenase: lpdA (HT586_02310), lpdA (HT586_04930); 2-oxoglutarate dehydrogenase E2 component (dihydrolipoamide succinyltransferase): odhB (HT586_06755).
  5-Hydroxy-N-formylkynurenine => 5-Hydroxykynurenine. 5-Hydroxy-N-formylkynurenine + H2O <=> 5-Hydroxykynurenine + Formate (R04911, EC 3.5.1.9). Catalysed by arylformamidase: HT586_10495.
  5-Hydroxyindoleacetaldehyde => 5-Hydroxyindoleacetate. 5-Hydroxyindoleacetaldehyde + NAD+ + H2O <=> 5-Hydroxyindoleacetate + H+ + NADH (R04903, EC 1.2.1.3). Catalysed by aldehyde dehydrogenase (NAD+): HT586_03095.
